LPS lipid A biosynthesis in Limnoglobus roseus

Class: Bacterial outer membrane biogenesis. Proteins placed by automatic annotation (unreviewed entries).

Member: UDP-3-O-(3-hydroxymyristoyl)glucosamine N-acyltransferase (EC 2.3.1.191). Genes: lpxD (PX52LOC_07083, A0A5C1AKU5)
  a UDP-3-O-[(3R)-3-hydroxyacyl]-alpha-D-glucosamine + a (3R)-hydroxyacyl-[ACP] = a UDP-2-N,3-O-bis[(3R)-3-hydroxyacyl]-alpha-D-glucosamine + holo-[ACP] + H(+) [RHEA:53836]
